Organism: Zea mays P39
Source: MaizeGDB_E2P2_P39 E2P2 pathway table (computationally predicted pathway/genome database)

Reactions in order:
1. L-dihomomethionine + 2 dioxygen + 2 reduced [NADPH-hemoprotein reductase] => (E)-5-(methylthio)pentanaldoxime + 3 H2O + CO2 + 2 oxidized [NADPH-hemoprotein reductase] (EC 1.14.14)
   no enzyme is linked to this step in the database
2. (E)-5-(methylthio)pentanaldoxime + dioxygen + a reduced [NADPH-hemoprotein reductase] => 1-aci-nitro-5-(methylsulfanyl)pentane + an oxidized [NADPH-hemoprotein reductase] + H2O
   no enzyme is linked to this step in the database
3. 1-aci-nitro-5-(methylsulfanyl)pentane + glutathione => (E)-1-(glutathion-S-yl)-N-hydroxy-ω-(methylsulfanyl)pentan-1-imine + H2O (spontaneous)
4. (E)-1-(glutathion-S-yl)-N-hydroxy-ω-(methylsulfanyl)pentan-1-imine + H2O => (E)-1-(L-cysteinylglycin-S-yl)-N-hydroxy-ω-(methylsulfanyl)pentan-1-imine + L-glutamate (EC 3.4.19.16)
   enzyme: glucosinolate gamma-glutamyl hydrolase, encoded by Zm00040ab056640, Zm00040ab106910, Zm00040ab106920, Zm00040ab220810, Zm00040ab231870
5. (E)-1-(L-cysteinylglycin-S-yl)-N-hydroxy-ω-(methylsulfanyl)pentan-1-imine + H2O => 5-(methylthio)pentyl-thiohydroximate + L-seryl-glycine (EC 4.4.1)
   no enzyme is linked to this step in the database
6. UDP-α-D-glucose + 5-(methylthio)pentyl-thiohydroximate => H+ + 4-(methylthio)butyldesulfoglucosinolate + UDP (EC 2.4.1.195)
   no enzyme is linked to this step in the database
7. 4-(methylthio)butyldesulfoglucosinolate + 3'-phosphoadenylyl-sulfate => adenosine 3',5'-bisphosphate + H+ + 4-(methylthio)butyl-glucosinolate (EC 2.8.2)
   enzyme: enzyme, encoded by Zm00040ab056400
8. 4-(methylthio)butyl-glucosinolate + dioxygen + NADPH + H+ => glucoraphanin + H2O + NADP+ (EC 1.14.13.237)
   enzyme: aliphatic glucosinolate S-oxygenase, encoded by Zm00040ab000570, Zm00040ab024370, Zm00040ab024830, Zm00040ab317620, Zm00040ab317630
9. glucoraphanin + dioxygen => H+ + gluconapin + methanesulfonate (EC 1.14.11)
   no enzyme is linked to this step in the database
10. gluconapin + dioxygen + a reduced two electron carrier => ξ-progoitrin + H2O + an oxidized electron carrier
   no enzyme is linked to this step in the database
11. ξ-progoitrin + sinapoyl-CoA => 2-sinapoyloxy-3-butenylglucosinolate + coenzyme A
   no enzyme is linked to this step in the database
12. ξ-progoitrin + benzoyl-CoA => 2-benzoyloxy-3-butenylglucosinolate + coenzyme A
   no enzyme is linked to this step in the database
   follows step 10
13. glucoraphanin => 4-hydroxybutylglucosinolate
   no enzyme is linked to this step in the database
   follows step 8
14. 4-hydroxybutylglucosinolate + sinapoyl-CoA => 4-sinapoyloxybutylglucosinolate + coenzyme A
   no enzyme is linked to this step in the database
15. 4-hydroxybutylglucosinolate + benzoyl-CoA => 4-benzoyloxybutylglucosinolate + coenzyme A
   no enzyme is linked to this step in the database
   follows step 13

Genes (11): Zm00040ab056640, Zm00040ab106910, Zm00040ab106920, Zm00040ab220810, Zm00040ab231870, Zm00040ab056400, Zm00040ab000570, Zm00040ab024370, Zm00040ab024830, Zm00040ab317620, Zm00040ab317630

This is the pathway glucosinolate biosynthesis from dihomomethionine

Identifier: PWYQT-4471
Synonyms: test
Pathway class: Glucosinolate Biosynthesis
Linked pathways: 6-(methylsulfanyl)-2-oxohexanoate -> aliphatic glucosinolate biosynthesis, side chain elongation cycle
Evidence in the reference record: experimental
References: PMID 19483696, 20303821, 18799661

Summary (from the reference record of this pathway):
Glucosinolates are nitrogen and sulfur containing secondary metabolites found mainly in the order Capparales, which includes crop plants such as oilseed rape, and the model plant Arabidopsis of the Brassicaceae family. Glucosinolates play an important role in plant defense. They also give the typical sharp taste and odor to many members of the Brassicaceae family such as mustard. Glucosinolates are derived from amino acids including methionine, phenylalanine and tyrosine, or tryptophan and are grouped into aliphatic, aromatic, and indolic glucosinolates, respectively. Most of our knowledge on glucosinolate metabolism came from studies in Arabidopsis. Arabidopsis accumulates over 30 different glucosinolates, of which the majority are aliphatic glucosinolates derived from chain elongated methionine (range from homomethionine to hexahomomethionine) (compare aliphatic glucosinolate biosynthesis, side chain elongation cycle). The profile of these glucosinolates varies a lot among Arabidopsis ecotypes, a result of allelic variation of the genes involved in glucosinolate biosynthesis. The conversion of aldoxime to thiohydroximate in glucosinolate biosynthesis involves the incorporation of reduced sulfur. Cysteine was previously suggested to be the sulfur-donor. Recent evidence indicates, however, glutathione is more likely to be the sulfur-donating molecule [PMID 19483696].
